Amino Acid Metabolism in Crinalium epipsammum PCC 9333
Subsystem of EMBL GEMs Crinalium epipsammum PCC 9333, a genome-scale metabolic model of Crinalium epipsammum PCC 9333. It holds 3 reactions and 4 genes.
The model file names no subsystems; reactions are grouped by the subsystem or pathway that their identifiers have in BiGG, VMH, KEGG or MetaCyc, so a group may be only a fragment of its pathway.

1. Phenylacetate-CoA ligase (indoleacetate) (PACCOAL3)
   ATP + CoA + Indole 3 acetate -> AMP + Diphosphate + S-2-(indol-3-yl)acetyl-CoA  (cytosol)
   Genes: WP_015204491.1

2. PUTA3, EC 1.2.1.88
   L-Glutamate 5-semialdehyde + H2O + NAD+ -> L-Glutamate + 2 H+ + NADH  (cytosol)
   Genes: WP_015203853.1

3. Ornithine transacetylase (ORNTAC), EC 2.3.1.35
   N2-Acetyl-L-ornithine + L-Glutamate <-> N-Acetyl-L-glutamate + Ornithine  (cytosol)
   Genes: WP_015204260.1 or WP_015205026.1

Genes: WP_015204260.1, WP_015205026.1, WP_015204491.1, WP_015203853.1